Hydrogen sulfide biosynthesis in Methylococcus geothermalis

Class: Sulfur metabolism. Proteins placed by automatic annotation (unreviewed entries).

Sub-pathway: sulfite from sulfate
Step 1 of 3: sulfate adenylyltransferase (EC 2.7.7.4). Genes: cysD (GNH96_00270, A0A858Q404), cysN (GNH96_00265, A0A858Q412), cysN (GNH96_05345, A0A858Q6I9)
  sulfate + ATP + H(+) = adenosine 5'-phosphosulfate + diphosphate [RHEA:18133]
Step 2 of 3: adenylyl-sulfate kinase (EC 2.7.1.25). Genes: cysC (GNH96_06360, A0A858Q733), cysC (GNH96_12215, A0A858QAC8)
  adenosine 5'-phosphosulfate + ATP = 3'-phosphoadenylyl sulfate + ADP + H(+) [RHEA:24152]
